Organism: Mus musculus (translated from human by orthology)
Evidence: text mining, prediction, high-throughput screens or automatic expansion of pathway diagrams; not curated as such by hand

Text-mined or predicted regulation:
Atm (Serine-protein kinase ATM) acts on [this gene product] [NetworKIN; PMID 17570479]
Prkcb (Protein kinase C beta type) acts on [this gene product] [NetworKIN; PMID 17570479]
Prkdc (DNA-dependent protein kinase catalytic subunit) acts on [this gene product] [NetworKIN; PMID 17570479]

Target: Papolb
Identifier: Q9WVP6
Protein name: Poly(A) polymerase beta